Organism: Fragaria vesca
Source: MapMan bin assignment (PLAZA 5.0)

Enzyme (9):
FvH4_3g41150 FvH4_3g41220 FvH4_6g00880 FvH4_6g09320 FvH4_6g09321 FvH4_7g09111 FvH4_7g09120 FvH4_7g09121 FvH4_7g26340

Hydration enzyme (2):
FvH4_6g17160, FvH4_7g06780

2-oxidase (4):
FvH4_3g16760, FvH4_4g20730, FvH4_1g26760, FvH4_3g05530

MapMan bin: Phytohormone action > gibberellin > modification and degradation
Identifier: 11.6.3
Parent bin: Phytohormone action > gibberellin
Child terms with annotated genes: Phytohormone action > gibberellin > modification and degradation > gibberellin modification enzyme (ELA) (9); Phytohormone action > gibberellin > modification and degradation > gibberellin-A12 hydration enzyme (GAS2) (2); Phytohormone action > gibberellin > modification and degradation > gibberellin 2-oxidase (Ga2-Ox) (4)
